Multi-process regulation > Programmed Cell Death (PCD) system > vacuole-mediated cell death > metacaspase-like regulator (MCP2)
Oryza sativa Japonica Group, MapMan bin assignment (MapMan store resource 541)

Identifier: 27.2.11.3
Parent bin: Multi-process regulation > Programmed Cell Death (PCD) system > vacuole-mediated cell death

Genes assigned to this bin (4):
- LOC4327953 (metacaspase-5)
- LOC4339205 (metacaspase-6)
- LOC4339206 (metacaspase-5)
- LOC4349704 (protein ZINC INDUCED FACILITATOR 1)
